# Chromatin organisation > chromatin structure > DNA bridging

Organism: Coffea canephora
Source: MapMan bin assignment (PLAZA 5.0)

Chromatin organisation > chromatin structure > DNA bridging > linker histone (H1) (4):
- Cc01_g18700
- Cc01_g21220
- Cc03_g04840
- Cc07_g10540

Identifier: 12.1.2
Parent bin: Chromatin organisation > chromatin structure
Child terms with annotated genes: Chromatin organisation > chromatin structure > DNA bridging > linker histone (H1) (4)
